PpGpp biosynthesis in Butyrivibrio fibrisolvens

Class: Purine metabolism. Proteins placed by automatic annotation (unreviewed entries).

Sub-pathway: ppGpp from GTP
Step 1 of 2: GTP diphosphokinase (EC 2.7.6.5). Genes: CPT75_13535 (A0A317G3I2)
  GTP + ATP = guanosine 3'-diphosphate 5'-triphosphate + AMP [RHEA:22088]

Not placed at a step:
Other members. Genes: CPT75_08195 (A0A1H9TE29), CPT75_02805 (A0A317G5F3)
